A KEGG organism pathway
Organism: Hyperthermus butylicus (Prokaryotes > Archaea > Thermoproteota > Hyperthermus)
Genes are placed on KEGG's reference pathway by orthology. The organism may not use every step.

## Reactions
  Acetyl-CoA <=> Acetoacetyl-CoA. 2 Acetyl-CoA <=> CoA + Acetoacetyl-CoA (R00238, EC 2.3.1.9). Catalysed by acetyl-CoA C-acetyltransferase: Hbut_1528.
  Acetoacetyl-CoA + Acetyl-CoA => (S)-3-Hydroxy-3-methylglutaryl-CoA. (S)-3-Hydroxy-3-methylglutaryl-CoA + CoA <=> Acetyl-CoA + H2O + Acetoacetyl-CoA (R01978, EC 2.3.3.10). Catalysed by hydroxymethylglutaryl-CoA synthase: Hbut_1527.
  4-Aminobutanoate <=> Succinate semialdehyde. 4-Aminobutanoate + 2-Oxoglutarate <=> Succinate semialdehyde + L-Glutamate (R01648, EC 2.6.1.19). Catalysed by 4-aminobutyrate aminotransferase: Hbut_0873.
  Succinate <=> Fumarate. Quinone + Succinate <=> Hydroquinone + Fumarate (R02164, EC 1.3.5.1). Catalysed by succinate dehydrogenase flavoprotein subunit: Hbut_0154; succinate dehydrogenase iron-sulfur subunit: Hbut_0157; succinate dehydrogenase cytochrome b subunit: Hbut_0155; succinate dehydrogenase membrane anchor subunit: Hbut_0156.
  Pyruvate => Acetyl-CoA. 2 Reduced ferredoxin + Acetyl-CoA + CO2 + 2 H+ <=> 2 Oxidized ferredoxin + Pyruvate + CoA (R01196, EC 1.2.7.1, 1.2.7.11). Catalysed by pyruvate ferredoxin oxidoreductase alpha subunit: Hbut_0669, Hbut_0730; pyruvate ferredoxin oxidoreductase beta subunit: Hbut_0670, Hbut_0729; pyruvate ferredoxin oxidoreductase delta subunit: Hbut_0668, Hbut_0731; pyruvate ferredoxin oxidoreductase gamma subunit: Hbut_0667, Hbut_0732; 2-oxoglutarate/2-oxoacid ferredoxin oxidoreductase subunit beta: Hbut_0983.

## Compounds on the reference map, across all species
Pyruvate; Acetyl-CoA; L-Glutamate; 2-Oxoglutarate; Succinate; Succinyl-CoA; Fumarate; Methanol; Butanoyl-CoA; Acetoacetate; Acetone; Succinate semialdehyde; Butanoic acid; Acetoacetyl-CoA; 4-Aminobutanoate; (S)-3-Hydroxy-3-methylglutaryl-CoA; (R)-Malate; Diacetyl; (R)-Acetoin; Crotonoyl-CoA; 4-Hydroxybutanoic acid; (R)-3-Hydroxybutanoate; (S)-3-Hydroxybutanoyl-CoA; Maleic acid; Butanal; (S)-Acetoin; Propan-2-ol; Vinylacetyl-CoA; Glutaconyl-1-CoA; Butanoylphosphate; 2-Hydroxyglutarate; (R,R)-Butane-2,3-diol; (S,S)-Butane-2,3-diol; 2-Hydroxyglutaryl-CoA; (R)-3-Hydroxybutanoyl-CoA; (R)-3-((R)-3-Hydroxybutanoyloxy)butanoate; (S)-2-Acetolactate; 1-Butanol; Poly-beta-hydroxybutyrate; 3-Butynoate; 3-Butyn-1-al; 3-Butyn-1-ol; 4-Hydroxybutyryl-CoA; Methyl acetate; meso-2,3-Butanediol; Propane; Butane

The pathway described above: Butanoate metabolism - Hyperthermus butylicus
KEGG pathway hbu00650
Class: Metabolism > Carbohydrate metabolism

## Related pathways
  Glycolysis / Gluconeogenesis; Citrate cycle (TCA cycle); Alanine, aspartate and glutamate metabolism; Arginine and proline metabolism; Pyruvate metabolism; Vitamin B6 metabolism
